Myo-inositol degradation into D-glucuronate in Sclerotinia sclerotiorum 1980 UF-70

Class: Polyol metabolism. Proteins placed by automatic annotation (unreviewed entries).

Sub-pathway: D-glucuronate from myo-inositol
Step 1 of 1: inositol oxygenase (EC 1.13.99.1). Genes: SS1G_12677 (A7F502)
  myo-inositol + O2 = D-glucuronate + H2O + H(+) [RHEA:23696]
